EMBL GEMs Vibrio sonorensis CAIM 1076: Vitamins and Cofactor Biosynthesis
Organism: Vibrio sonorensis CAIM 1076
4 reactions and 2 genes.
The model file names no subsystems; reactions are grouped by the subsystem or pathway that their identifiers have in BiGG, VMH, KEGG or MetaCyc, so a group may be only a fragment of its pathway.

1. Acyl Carrier Protein Synthase, EC 3.6.1.-
   CoA + H2O -> 2 H+ + Pantetheine 4'-phosphate + Adenosine 3',5'-bisphosphate  (cytosol)
   Genes: WP_070965512.1

2. Hydroxymethylpyrimidine kinase (CTP)
   4-Amino-5-hydroxymethyl-2-methylpyrimidine + CTP -> 4-Amino-2-methyl-5-phosphomethylpyrimidine + CDP + H+  (cytosol)
   Genes: WP_070963799.1

3. Hydroxymethylpyrimidine kinase (UTP)
   4-Amino-5-hydroxymethyl-2-methylpyrimidine + UTP -> 4-Amino-2-methyl-5-phosphomethylpyrimidine + H+ + UDP  (cytosol)
   Genes: WP_070963799.1

4. Hydroxymethylpyrimidine kinase (GTP)
   4-Amino-5-hydroxymethyl-2-methylpyrimidine + GTP -> 4-Amino-2-methyl-5-phosphomethylpyrimidine + GDP + H+  (cytosol)
   Genes: WP_070963799.1